Pentose phosphate pathway in Eulacestoma nigropectus

Class: Carbohydrate degradation. Proteins placed by automatic annotation (unreviewed entries).

Sub-pathway: D-ribose 5-phosphate from D-ribulose 5-phosphate (non-oxidative stage)
Step 1 of 1: ribose-5-phosphate isomerase (EC 5.3.1.6). Genes: Rpia (EULNIG_R07344, A0A7K8DM63)
  aldehydo-D-ribose 5-phosphate = D-ribulose 5-phosphate [RHEA:14657]

Sub-pathway: D-glyceraldehyde 3-phosphate and beta-D-fructose 6-phosphate from D-ribose 5-phosphate and D-xylulose 5-phosphate (non-oxidative stage)
Step 2 of 3: transaldolase (EC 2.2.1.2). Genes: Taldo1 (EULNIG_R07671, A0A7K8DFF9)
  D-sedoheptulose 7-phosphate + D-glyceraldehyde 3-phosphate = D-erythrose 4-phosphate + beta-D-fructose 6-phosphate [RHEA:17053]

Sub-pathway: D-ribulose 5-phosphate from D-glucose 6-phosphate (oxidative stage)
Step 2 of 3: 6-phosphogluconolactonase (EC 3.1.1.31); glucose-6-phosphate dehydrogenase (NADP(+)) (EC 1.1.1.49); glucose-6-phosphate dehydrogenase [NAD(P)(+)] (EC 1.1.1.363); glucose 1-dehydrogenase [NAD(P)(+)] (EC 1.1.1.47). Genes: H6pd (EULNIG_R11017, A0A7K8D2G8)
  6-phospho-D-glucono-1,5-lactone + H2O = 6-phospho-D-gluconate + H(+) [RHEA:12556]
  D-glucose 6-phosphate + NADP(+) = 6-phospho-D-glucono-1,5-lactone + NADPH + H(+) [RHEA:15841]
  D-glucose 6-phosphate + NAD(+) = 6-phospho-D-glucono-1,5-lactone + NADH + H(+) [RHEA:38215]
  D-glucose + NADP(+) = D-glucono-1,5-lactone + NADPH + H(+) [RHEA:14405]
  2-deoxy-D-glucose 6-phosphate + NAD(+) = 2-deoxy-6-phospho-D-glucono-1,5-lactone + NADH + H(+) [RHEA:62064]
  2-deoxy-D-glucose 6-phosphate + NADP(+) = 2-deoxy-6-phospho-D-glucono-1,5-lactone + NADPH + H(+) [RHEA:62068]
  D-glucosamine 6-phosphate + NADP(+) = 2-amino-2-deoxy-6-phospho-D-glucono-1,5-lactone + NADPH + 2 H(+) [RHEA:62088]
  D-glucose + NAD(+) = D-glucono-1,5-lactone + NADH + H(+) [RHEA:14293]
  D-glucose 6-sulfate + NADP(+) = 6-sulfo-D-glucono-1,5-lactone + NADPH + H(+) [RHEA:62080]
  D-galactose 6-phosphate + NAD(+) = 6-phospho-D-galactono-1,5-lactone + NADH + H(+) [RHEA:62076]
  D-galactose 6-phosphate + NADP(+) = 6-phospho-D-galactono-1,5-lactone + NADPH + H(+) [RHEA:62072]
Step 3 of 3: phosphogluconate dehydrogenase (NADP(+)-dependent, decarboxylating) (EC 1.1.1.44). Genes: Pgd (EULNIG_R11022, A0A7K8D647)
  6-phospho-D-gluconate + NADP(+) = D-ribulose 5-phosphate + CO2 + NADPH [RHEA:10116]
